UMP biosynthesis via de novo pathway in Capitella teleta

Class: Pyrimidine metabolism. Proteins placed by automatic annotation (unreviewed entries).

Sub-pathway: (S)-dihydroorotate from bicarbonate
Step 2 of 3: aspartate carbamoyltransferase (EC 2.1.3.2). Genes: CapteG131243 (R7UDY0)
  carbamoyl phosphate + L-aspartate = N-carbamoyl-L-aspartate + phosphate + H(+) [RHEA:20013]
Step 2 of 3: aspartate carbamoyltransferase (EC 2.1.3.2); carbamoyl-phosphate synthase (glutamine-hydrolyzing) (EC 6.3.5.5); dihydroorotase (EC 3.5.2.3); carbamoyl-phosphate synthase (ammonia) (EC 6.3.4.16); glutaminase (EC 3.5.1.2). Genes: CapteG177358 (R7TSG6)
  carbamoyl phosphate + L-aspartate = N-carbamoyl-L-aspartate + phosphate + H(+) [RHEA:20013]
  hydrogencarbonate + L-glutamine + 2 ATP + H2O = carbamoyl phosphate + L-glutamate + 2 ADP + phosphate + 2 H(+) [RHEA:18633]
  (S)-dihydroorotate + H2O = N-carbamoyl-L-aspartate + H(+) [RHEA:24296]
  hydrogencarbonate + NH4(+) + 2 ATP = carbamoyl phosphate + 2 ADP + phosphate + 2 H(+) [RHEA:18029]
  L-glutamine + H2O = L-glutamate + NH4(+) [RHEA:15889]

Sub-pathway: orotate from (S)-dihydroorotate (quinone route)
Step 1 of 1: dihydroorotate dehydrogenase (quinone) (EC 1.3.5.2). Genes: CapteG175874 (R7T4P9), CapteG193067 (R7TY07)
  (S)-dihydroorotate + a quinone = orotate + a quinol [RHEA:30187]

Sub-pathway: UMP from orotate
Step 2 of 2: orotidine-5'-phosphate decarboxylase (EC 4.1.1.23). Genes: CapteG192625 (R7UH35)
  orotidine 5'-phosphate + H(+) = UMP + CO2 [RHEA:11596]
Step 2 of 2: orotidine-5'-phosphate decarboxylase (EC 4.1.1.23); orotate phosphoribosyltransferase (EC 2.4.2.10). Genes: CapteG222872 (R7U604)
  orotidine 5'-phosphate + H(+) = UMP + CO2 [RHEA:11596]
  orotidine 5'-phosphate + diphosphate = orotate + 5-phospho-alpha-D-ribose 1-diphosphate [RHEA:10380]

Not placed at a step:
Other members. Genes: CapteG174437 (R7THK3)
